RNA biosynthesis > RNA polymerase II-dependent transcription > transcription elongation > PAF1C transcription initiation and elongation complex
Avicennia marina, MapMan bin assignment (PLAZA 5.0)

Identifier: 15.3.5.1
Parent bin: RNA biosynthesis > RNA polymerase II-dependent transcription > transcription elongation
Child terms with annotated genes: RNA biosynthesis > RNA polymerase II-dependent transcription > transcription elongation > PAF1C transcription initiation and elongation complex > component ELF7/PAF1 (1); RNA biosynthesis > RNA polymerase II-dependent transcription > transcription elongation > PAF1C transcription initiation and elongation complex > component VIP4/LEO1 (3); RNA biosynthesis > RNA polymerase II-dependent transcription > transcription elongation > PAF1C transcription initiation and elongation complex > component VIP5/RTF1 (1); RNA biosynthesis > RNA polymerase II-dependent transcription > transcription elongation > PAF1C transcription initiation and elongation complex > component VIP6/CTR9 (1); RNA biosynthesis > RNA polymerase II-dependent transcription > transcription elongation > PAF1C transcription initiation and elongation complex > component CDC73/PHP (1); RNA biosynthesis > RNA polymerase II-dependent transcription > transcription elongation > PAF1C transcription initiation and elongation complex > component VIP3/SKI8 (1)

RNA biosynthesis > RNA polymerase II-dependent transcription > transcription elongation > PAF1C transcription initiation and elongation complex > component ELF7/PAF1 (1):
- MSTRG.4752

RNA biosynthesis > RNA polymerase II-dependent transcription > transcription elongation > PAF1C transcription initiation and elongation complex > component VIP4/LEO1 (3):
- MSTRG.22981
- MSTRG.22984
- MSTRG.11357

RNA biosynthesis > RNA polymerase II-dependent transcription > transcription elongation > PAF1C transcription initiation and elongation complex > component VIP5/RTF1 (1):
- MSTRG.7310

RNA biosynthesis > RNA polymerase II-dependent transcription > transcription elongation > PAF1C transcription initiation and elongation complex > component VIP6/CTR9 (1):
MSTRG.26461

RNA biosynthesis > RNA polymerase II-dependent transcription > transcription elongation > PAF1C transcription initiation and elongation complex > component CDC73/PHP (1):
MSTRG.9971

RNA biosynthesis > RNA polymerase II-dependent transcription > transcription elongation > PAF1C transcription initiation and elongation complex > component VIP3/SKI8 (1):
MSTRG.10530
